MapMan bin: Coenzyme metabolism > iron-sulfur cluster assembly machinery > cytosolic CIA system > transfer phase > carrier protein (CIA2/AE7)
Species: Digitaria exilis
Database: MapMan bin assignment (PLAZA 5.0)
Identifier: 7.11.3.2.2
Parent bin: Coenzyme metabolism > iron-sulfur cluster assembly machinery > cytosolic CIA system > transfer phase

Genes assigned to this bin (3):
- Dexi7A01G0017480
- Dexi7B01G0018170
- Dexi9B01G0006540
